# RNA biosynthesis > RNA polymerase II-dependent transcription > transcription co-activation > TFIId complex > component TAF2

Organism: Micromonas commoda
Source: MapMan bin assignment (PLAZA 5.0)

Genes assigned to this bin (1):
- MCO16G579

Identifier: 15.3.4.2.3
Parent bin: RNA biosynthesis > RNA polymerase II-dependent transcription > transcription co-activation > TFIId complex
